Organism: Anopheles darlingi. Proteins placed by automatic annotation (unreviewed entries).

Sub-pathway: AMP from adenine
Step 1 of 1: adenine phosphoribosyltransferase (EC 2.4.2.7). Genes: ADAC002031 (W5JSA6)
  AMP + diphosphate = 5-phospho-alpha-D-ribose 1-diphosphate + adenine [RHEA:16609]

Sub-pathway: AMP from adenosine
Step 1 of 1: adenosine kinase (EC 2.7.1.20). Genes: ADAC003703 (W5JP61)
  adenosine + ATP = AMP + ADP + H(+) [RHEA:20824]

Not placed at a step:
Other members. Genes: ADAC002758 (W5JM81)

Pathway: AMP biosynthesis via salvage pathway (purine metabolism) in Anopheles darlingi.
